Histidine biosynthesis in Aciduliprofundum boonei T469

Genome GCF_000025665.1 (Thermoplasmatota); 2 of 11 orthologous groups present.

- PrsA, Phosphoribosylpyrophosphate synthetase (COG0462; EC 2.7.6.1): ABOO_RS01065 (WP_008086642.1, 282 aa)
- HIS2, Histidinol phosphatase, PHP family (COG1387; EC 3.1.3.15): ABOO_RS02310 (WP_236614088.1, 233 aa)
Not found in this genome: HisG (COG0040), HisI2 (COG0140), HisI1 (COG0139), HisA (COG0106), HisF (COG0107), HisH (COG0118), HisB2 (COG0131), HisB1/GmhB (COG0241), HisD (COG0141)
